Tricarboxylic acid cycle in Danaus chrysippus

Class: Carbohydrate metabolism. Proteins placed by automatic annotation (unreviewed entries).

Sub-pathway: isocitrate from oxaloacetate
Step 1 of 2: citrate synthase (unknown stereospecificity) (EC 2.3.3.16); citrate (Si)-synthase (EC 2.3.3.1). Genes: DCHRY22_LOCUS498 (A0A8J2M8D9)
  oxaloacetate + acetyl-CoA + H2O = citrate + CoA + H(+) [RHEA:16845]
Step 2 of 2: aconitate hydratase (EC 4.2.1.3). Genes: DCHRY22_LOCUS15378 (A0A8J2R534)
  citrate = D-threo-isocitrate [RHEA:10336]

Sub-pathway: succinate from succinyl-CoA (ligase route)
Step 1 of 1: succinate--CoA ligase (ADP-forming) (EC 6.2.1.5); succinate--CoA ligase (GDP-forming) (EC 6.2.1.4). Genes: DCHRY22_LOCUS11656 (A0A8J2R499)
  succinate + ATP + CoA = succinyl-CoA + ADP + phosphate [RHEA:17661]
  GTP + succinate + CoA = succinyl-CoA + GDP + phosphate [RHEA:22120]
Step 1 of 1: succinate--CoA ligase (GDP-forming) (EC 6.2.1.4). Genes: DCHRY22_LOCUS11563 (A0A8J2R239)
  GTP + succinate + CoA = succinyl-CoA + GDP + phosphate [RHEA:22120]

Sub-pathway: fumarate from succinate (eukaryal route)
Step 1 of 1: succinate dehydrogenase (EC 1.3.5.1). Genes: DCHRY22_LOCUS399 (A0A8J2MVV6), DCHRY22_LOCUS1514 (A0A8J2QCF6), DCHRY22_LOCUS5637 (A0A8J2QRQ3), DCHRY22_LOCUS8661 (A0A8J2QV44)
  a quinone + succinate = fumarate + a quinol [RHEA:40523]

Not placed at a step:
Other members. Genes: DCHRY22_LOCUS14804 (A0A8J2WDT5)
